NAD Metabolism in Chloroflexus islandicus isl 2
Subsystem of EMBL GEMs Chloroflexus islandicus isl 2, a genome-scale metabolic model of Chloroflexus islandicus isl 2. It holds 5 reactions and 3 genes.
The model file names no subsystems; reactions are grouped by the subsystem or pathway that their identifiers have in BiGG, VMH, KEGG or MetaCyc, so a group may be only a fragment of its pathway.

reaction | equation | compartment | EC | gene rule | PMID
NADS2: Nicotinate-mononucleotide adenylyltransferase | ATP + Deamino-NAD+ + L-Glutamine + H2O → AMP + L-Glutamate + H+ + NAD+ + Diphosphate | cytosol | 6.3.5.1 | WP_066783527.1 | -
NMNHYD: Nicotinamide ribonucleotide phosphohydrolase | H2O + NMN → Phosphate + N Ribosylnicotinamide C11H15N2O5 | cytosol | 3.1.3.5 | WP_066786516.1 | -
PNP: Purine nucleoside phosphorylase | Phosphate + N Ribosylnicotinamide C11H15N2O5 ⇌ H+ + Nicotinamide + Alpha-D-Ribose 1-phosphate | cytosol | 2.4.2.1 | WP_066787977.1 | -
NP1: Nucleotide phosphatase | H+ + Nicotinate + Alpha-D-Ribose 1-phosphate → Phosphate + Nicotinate D-ribonucleoside | cytosol | 2.4.2.1 | WP_066787977.1 | -
NICRNS: Nicotinate D-ribonucleotide synthase (ATP) | ATP + Nicotinate D-ribonucleoside → ADP + H+ + Nicotinate D-ribonucleotide | cytosol | 2.7.1.173 | WP_066786516.1 | -